A KEGG organism pathway
Organism: Roseovarius sp. AK1035 (Prokaryotes > Bacteria > Alphaproteobacteria > Roseovarius)
Projected from a reference pathway through KEGG orthologs, so not all of it need apply to this organism.

Reactions:
Bromoxynil => 3,5-Dibromo-4-hydroxybenzamide. Bromoxynil + H2O <=> 3,5-Dibromo-4-hydroxybenzamide (R07780, EC 4.2.1.84). Catalysed by nitrile hydratase subunit alpha: RAK1035_0576; nitrile hydratase subunit beta: RAK1035_0574, RAK1035_0575.
2-Fluorobenzoate => 2-Fluorocyclohexadiene-cis,cis-1,2-diol-1-carboxylate. 2-Fluorobenzoate + NADH + H+ + Oxygen <=> 2-Fluorocyclohexadiene-cis,cis-1,2-diol-1-carboxylate + NAD+ (R08100, EC 1.14.12.10). Catalysed by benzoate/toluate 1,2-dioxygenase subunit alpha: RAK1035_2578; benzoate/toluate 1,2-dioxygenase subunit beta: RAK1035_2577; benzoate/toluate 1,2-dioxygenase reductase component: RAK1035_2576.
2-Fluorobenzoate => 6-Fluorocyclohexadiene-cis,cis-1,2-diol-1-carboxylate. 2-Fluorobenzoate + NADH + H+ + Oxygen <=> 6-Fluorocyclohexadiene-cis,cis-1,2-diol-1-carboxylate + NAD+ (R08101, EC 1.14.12.10). Catalysed by benzoate/toluate 1,2-dioxygenase subunit alpha: RAK1035_2578; benzoate/toluate 1,2-dioxygenase subunit beta: RAK1035_2577; benzoate/toluate 1,2-dioxygenase reductase component: RAK1035_2576.
3-Fluorocatechol => 2-Fluoro-cis,cis-muconate. 3-Fluorocatechol + Oxygen <=> 2-Fluoro-cis,cis-muconate (R08114, EC 1.13.11.1). Catalysed by catechol 1,2-dioxygenase: RAK1035_2594.
4-Fluorocatechol => 3-Fluoro-cis,cis-muconate. 4-Fluorocatechol + Oxygen <=> 3-Fluoro-cis,cis-muconate (R08115, EC 1.13.11.1). Catalysed by catechol 1,2-dioxygenase: RAK1035_2594.
3-Fluoro-cis,cis-muconate <=> 4-Fluoromuconolactone (R08116, EC 5.5.1.1). Catalysed by muconate cycloisomerase: RAK1035_2579.
3-Fluorobenzoate => 3-Fluorocyclohexadiene-cis,cis-1,2-diol-1-carboxylate. 3-Fluorobenzoate + NADH + Oxygen + H+ <=> 3-Fluorocyclohexadiene-cis,cis-1,2-diol-1-carboxylate + NAD+ (R08108, EC 1.14.12.10). Catalysed by benzoate/toluate 1,2-dioxygenase subunit alpha: RAK1035_2578; benzoate/toluate 1,2-dioxygenase subunit beta: RAK1035_2577; benzoate/toluate 1,2-dioxygenase reductase component: RAK1035_2576.
3-Fluorocyclohexadiene-cis,cis-1,2-diol-1-carboxylate => 3-Fluorocatechol. 3-Fluorocyclohexadiene-cis,cis-1,2-diol-1-carboxylate + NAD+ <=> 3-Fluorocatechol + NADH + CO2 + H+ (R08111, EC 1.3.1.25). Catalysed by dihydroxycyclohexadiene carboxylate dehydrogenase: RAK1035_2575.
3-Fluorobenzoate => 5-Fluorocyclohexadiene-cis,cis-1,2-diol-1-carboxylate. 3-Fluorobenzoate + NADH + H+ + Oxygen <=> 5-Fluorocyclohexadiene-cis,cis-1,2-diol-1-carboxylate + NAD+ (R08109, EC 1.14.12.10). Catalysed by benzoate/toluate 1,2-dioxygenase subunit alpha: RAK1035_2578; benzoate/toluate 1,2-dioxygenase subunit beta: RAK1035_2577; benzoate/toluate 1,2-dioxygenase reductase component: RAK1035_2576.
5-Fluorocyclohexadiene-cis,cis-1,2-diol-1-carboxylate => 4-Fluorocatechol. 5-Fluorocyclohexadiene-cis,cis-1,2-diol-1-carboxylate + NAD+ <=> 4-Fluorocatechol + NADH + CO2 + H+ (R08112, EC 1.3.1.25). Catalysed by dihydroxycyclohexadiene carboxylate dehydrogenase: RAK1035_2575.
4-Fluorobenzoate => 4-Fluorocyclohexadiene-cis,cis-1,2-diol-1-carboxylate. 4-Fluorobenzoate + NADH + H+ + Oxygen <=> 4-Fluorocyclohexadiene-cis,cis-1,2-diol-1-carboxylate + NAD+ (R08110, EC 1.14.12.10). Catalysed by benzoate/toluate 1,2-dioxygenase subunit alpha: RAK1035_2578; benzoate/toluate 1,2-dioxygenase subunit beta: RAK1035_2577; benzoate/toluate 1,2-dioxygenase reductase component: RAK1035_2576.
4-Fluorocyclohexadiene-cis,cis-1,2-diol-1-carboxylate => 4-Fluorocatechol. 4-Fluorocyclohexadiene-cis,cis-1,2-diol-1-carboxylate + NAD+ <=> 4-Fluorocatechol + NADH + CO2 + H+ (R08113, EC 1.3.1.25). Catalysed by dihydroxycyclohexadiene carboxylate dehydrogenase: RAK1035_2575.

The pathway described above: Fluorobenzoate degradation - Roseovarius sp. AK1035
KEGG pathway rok00364
Class: Metabolism > Xenobiotics biodegradation and metabolism
